mmsyn_V5_bmb_sw_exnh3_17 (SystemsBioinformatics/ecmtool): genome-scale metabolic model of synthetic bacterium JCVI-Syn3A
File mmsyn_sm05.xml in the GitHub repository SystemsBioinformatics/ecmtool.

The model has 266 reactions, 253 metabolites and 147 genes. Metabolites by compartment: cytosol 193, extracellular space 60.
The model file names no subsystems; reactions are grouped by the subsystem or pathway that their identifiers have in BiGG, VMH, KEGG or MetaCyc, so a group may be only a fragment of its pathway.

Subsystems (reactions, genes):
- Exchange and demand reactions: 61, 0
- Reactions with no subsystem: 50, 41
- Transport: 39, 41
- Nucleotide Salvage Pathway: 31, 15
- Transport, extracellular: 21, 6
- tRNA charging: 19, 20
- Glycolysis / Gluconeogenesis: 10, 10
- Alternate Carbon Metabolism: 6, 4
- Pentose phosphate pathway: 5, 3
- Cofactor and Prosthetic Group Biosynthesis: 4, 3
- Pyruvate metabolism: 2, 2
- Oxidative Phosphorylation: 2, 3
- Pyrimidine metabolism: 2, 2
- Folate Metabolism: 2, 2
- Histidine metabolism: 1, 1
- Anaplerotic Reactions: 1, 1
- Purine metabolism: 1, 2
- Purine and Pyrimidine Biosynthesis: 1, 1
- Vitamins and Cofactor Biosynthesis: 1, 2
- Cysteine Metabolism: 1, 1
- Cell Wall/Membrane/Envelope Metabolism: 1, 1
- Galactose metabolism: 1, 1
- Cell Envelope Biosynthesis: 1, 1
- Glutamate metabolism: 1, 3
- tRNA Metabolism: 1, 1
- Glycine, serine, alanine, and threonine metabolism: 1, 1

Biomass reaction BIOMASS: 0.022954 1,2-diacylglycerol + 2.1e-05 Acyl carrier protein + 0.001776 DNA + 0.005039 RNA + 0.008658 L-Alanine + 0.002484 L-Arginine + 0.006266 L-Asparagine + 0.005442 L-Aspartate + 25.0033 ATP + 0.004658 Calcium + 0.039664 cholesterol + 0.055853 Chloride + 0.02097 cardiolipin + 0.000158 CoA + 0.001095 CTP + 0.000621 L-Cysteine + 1e-06 dUTPase + 5.7e-05 DATP + 3.8e-05 DCTP + 2.2e-05 DGTP + 6.8e-05 DTTP + 0.020433 fatty acid + 0.00021 FAD + 0.017299 Gal-DAG + 0.003283 L-Glutamine + 0.005754 L-Glutamate + 0.009022 Glycine + 0.00219 GTP + 25 H2O + 0.001213 L-Histidine + 0.008749 L-Isoleucine + 0.84016 Potassium + 0.008533 L-Leucine + 0.004288 lipogalactan + 0.009073 L-Lysine + 0.001765 L-Methionine + 0.00021 5,10-methenyltetrahydrofolate tri-L-glutamate + 0.007763 Magnesium + 0.057153 Sodium + 0.000105 NADP+ + 0.039359 phosphatidylglycerol + 0.002961 L-Phenylalanine + 0.003023 L-Proline + 0.012567 protein + 0.00021 pyridoxal phosphate + 0.006713 L-Serine + 0.006344 spermine + 0.006481 triacylglycerol + 0.00021 thiamin diphosphate + 0.006002 L-Threonine + 0.000415 L-Tryptophan + 0.002284 L-Tyrosine + 0.00219 UTP + 0.007066 L-Valine => 25 ADP + Biomass: total + 25 H+ + 24.9609 Phosphate